Lysine degradation - Streptomyces albireticuli
KEGG pathway salj00310
Organism: Streptomyces albireticuli (Prokaryotes > Bacteria > Actinomycetota > Streptomyces)
Derived from the reference map by orthology, which does not show that the pathway is active here.
Class: Metabolism > Amino acid metabolism

[Lysine degradation, bacteria, L-lysine => glutarate => succinate/acetyl-CoA (module M00957, partly present)]
Step 1: L-Lysine => 5-Aminopentanamide. L-Lysine + Oxygen <=> 5-Aminopentanamide + CO2 + H2O (R00449, EC 1.13.12.2). Catalysed by lysine 2-monooxygenase: SMD11_5570.
Step 2: 5-Aminopentanamide => 5-Aminopentanoate. 5-Aminopentanamide + H2O <=> 5-Aminopentanoate + Ammonia (R02273, EC 3.5.1.30). Catalysed by 5-aminopentanamidase: SMD11_5569.
Step 3: 5-Aminopentanoate <=> 5-Oxopentanoate. 5-Aminopentanoate + 2-Oxoglutarate <=> 5-Oxopentanoate + L-Glutamate (R02274, EC 2.6.1.48). Catalysed by 4-aminobutyrate aminotransferase / (S)-3-amino-2-methylpropionate transaminase / 5-aminovalerate transaminase: gabT (SMD11_1913).
Step 4: 5-Oxopentanoate <=> Glutarate. 5-Oxopentanoate + NAD+ + H2O <=> Glutarate + NADH + H+ (R02401, EC 1.2.1.20). Catalysed by succinate-semialdehyde dehydrogenase / glutarate-semialdehyde dehydrogenase: gabD (SMD11_0588), gabD (SMD11_2725).
Step 5: Glutarate + 2-Oxoglutarate => (S)-2-Hydroxyglutarate + Succinate. Reaction R12216. No gene is listed for this step.
Step 6: (S)-2-Hydroxyglutarate => 2-Oxoglutarate. (S)-2-Hydroxyglutarate + Quinone <=> 2-Oxoglutarate + Hydroquinone (R12217, EC 1.1.5.13). Catalysed by (S)-2-hydroxyglutarate dehydrogenase: lhgO (SMD11_3678).
Step 7: From the product of step 4: Glutarate => Glutaryl-CoA. Reaction R13035. No gene is listed for this step.
Step 8: Glutaryl-CoA => Crotonoyl-CoA. Glutaryl-CoA + Electron-transferring flavoprotein <=> Crotonoyl-CoA + Reduced electron-transferring flavoprotein + CO2 (R02488, EC 1.3.8.6). Catalysed by glutaryl-CoA dehydrogenase: SMD11_5265.
Step 9: Crotonoyl-CoA => (S)-3-Hydroxybutanoyl-CoA. (S)-3-Hydroxybutanoyl-CoA <=> Crotonoyl-CoA + H2O (R03026, EC 4.2.1.17). Catalysed by enoyl-CoA hydratase: SMD11_2115, paaF (SMD11_6375); 3-hydroxyacyl-CoA dehydrogenase / enoyl-CoA hydratase / 3-hydroxybutyryl-CoA epimerase: fadJ (SMD11_1128).
Step 10: (S)-3-Hydroxybutanoyl-CoA <=> Acetoacetyl-CoA. (S)-3-Hydroxybutanoyl-CoA + NAD+ <=> Acetoacetyl-CoA + NADH + H+ (R01975, EC 1.1.1.35). Catalysed by 3-hydroxyacyl-CoA dehydrogenase / enoyl-CoA hydratase / 3-hydroxybutyryl-CoA epimerase: fadJ.
Step 11: Acetoacetyl-CoA => Acetyl-CoA. 2 Acetyl-CoA <=> CoA + Acetoacetyl-CoA (R00238, EC 2.3.1.9). Catalysed by acetyl-CoA C-acetyltransferase: SMD11_1129, SMD11_2181, SMD11_4145, SMD11_5904, SMD11_6625.

[Further reactions]
  L-Lysine <=> D-Lysine (R00460, EC 5.1.1.10). Catalysed by amino-acid racemase: SMD11_6829.
  Enzyme N6-(dihydrolipoyl)lysine => Enzyme N6-(lipoyl)lysine. Enzyme N6-(dihydrolipoyl)lysine + NAD+ <=> Enzyme N6-(lipoyl)lysine + NADH + H+ (R07618, EC 1.8.1.4). Catalysed by dihydrolipoyl dehydrogenase: SMD11_1501, SMD11_4881.
  Cadaverine => 5-Aminopentanal. Cadaverine + 2-Oxoglutarate <=> 5-Aminopentanal + L-Glutamate (R12214, EC 2.6.1.82). Catalysed by putrescine aminotransferase: SMD11_0515, SMD11_1325, SMD11_6771.
  4-Trimethylammoniobutanal => 4-Trimethylammoniobutanoate. 4-Trimethylammoniobutanal + NAD+ + H2O <=> 4-Trimethylammoniobutanoate + NADH + H+ (R03283, EC 1.2.1.3). Catalysed by aldehyde dehydrogenase (NAD+): SMD11_0431, SMD11_2586, SMD11_3058, SMD11_4764, SMD11_5313.
  4-Trimethylammoniobutanoate => Carnitine. 4-Trimethylammoniobutanoate + 2-Oxoglutarate + Oxygen <=> Carnitine + Succinate + CO2 (R02397, EC 1.14.11.1). Catalysed by gamma-butyrobetaine dioxygenase: SMD11_6780.
